A KEGG organism pathway
Organism: Campylobacter bilis (Prokaryotes > Bacteria > Campylobacterota > Campylobacter)
Derived from the reference map by orthology, which does not show that the pathway is active here.
Only part of this genome's gene assignments is listed here.

## Reactions
* D-Glucose 1-phosphate <=> D-Glucose 6-phosphate (R08639, EC 5.4.2.2). Catalysed by phosphomannomutase / phosphoglucomutase: ACEN41_06035.

Name of this pathway: Streptomycin biosynthesis - Campylobacter bilis
KEGG pathway cbii00521
Class: Metabolism > Biosynthesis of other secondary metabolites
